Organism: Novipirellula galeiformis. Proteins placed by automatic annotation (unreviewed entries).

Member: glutathione gamma-glutamate hydrolase (EC 3.4.19.13); gamma-glutamyltransferase (EC 2.3.2.2). Genes: ggt (Pla52o_51140, A0A5C6C099)
  an S-substituted glutathione + H2O = an S-substituted L-cysteinylglycine + L-glutamate [RHEA:59468]
  an N-terminal (5-L-glutamyl)-[peptide] + an alpha-amino acid = 5-L-glutamyl amino acid + an N-terminal L-alpha-aminoacyl-[peptide] [RHEA:23904]
  glutathione + H2O = L-cysteinylglycine + L-glutamate [RHEA:28807]

Pathway: glutathione metabolism (sulfur metabolism) in Novipirellula galeiformis.
